A KEGG organism pathway
Organism: Heliorestis convoluta (Prokaryotes > Bacteria > Clostridia > Heliorestis)
Derived from the reference map by orthology, which does not show that the pathway is active here.

Interactions and regulation (reference wiring, genes placed by orthology):
- FTV88_3153 [moaD] binds thiF.
- nifS activates thiF.

Genes:
- nifS (FTV88_0533): cysteine desulfurase NifS [K04487; EC 2.8.1.7]
- trmU (FTV88_0535): tRNA (5-methylaminomethyl-2-thiouridylate)-methyltransferase [K00566; EC 2.8.1.13]
- moaA (FTV88_0478): molybdenum cofactor biosynthesis protein A [K03639; EC 4.1.99.22]
- FTV88_2809: Radical SAM superfamily protein [K03639; EC 4.1.99.22]
- FTV88_3153: MoaD/ThiS family protein [K03636]
- thiF (FTV88_1744): thiamine biosynthesis protein ThiF [K21029; EC 2.7.7.80]
- moaC (FTV88_0477): molybdenum cofactor biosynthesis protein C [K03637; EC 4.6.1.17]
- FTV88_0476: MogA/MoaB family molybdenum cofactor biosynthesis protein [K03831; EC 2.7.7.75]
- thiS (FTV88_1720): sulfur carrier protein ThiS [K03154]

Name of this pathway: Sulfur relay system - Heliorestis convoluta
KEGG pathway hcv04122
Class: Genetic Information Processing > Folding, sorting and degradation

Ubiquitin and ubiquitin-like proteins (Ubls) are signalling messengers that control many cellular functions, such as cell proliferation, apoptosis, and DNA repair. It is suggested that Ub-protein modification evolved from prokaryotic sulfurtransfer systems. Molybdenum cofactor (Moco) and thiamin are sulfur-containing cofactors whose biosynthesis includes a key sulfur transfer step that uses unique sulfur carrier proteins, MoaD and ThiS. Ubiquitin, MoaD, and ThiS are all structurally related proteins whose C-termini are activated through adenylation by homologous E1-like enzymes. s2T biosynthesis may share similar chemistry with Moco and thiamin synthesis. In Saccharomyces cerevisiae, Urm1 and Uba4 function as part of a ubl protein conjugation system, though they have sequence homology to bacterial sulfur-transfer enzymes and the ability to function in sulfur transfer.
